Organism: Pseudomonas rhizosphaerae. Proteins placed by automatic annotation (unreviewed entries).

Sub-pathway: AMP from IMP
Step 1 of 2: adenylosuccinate synthase (EC 6.3.4.4). Genes: purA (LT40_14040, A0A089ZQY5)
  IMP + L-aspartate + GTP = N(6)-(1,2-dicarboxyethyl)-AMP + GDP + phosphate + 2 H(+) [RHEA:15753]
Step 2 of 2: adenylosuccinate lyase (EC 4.3.2.2). Genes: LT40_11555 (A0A089ZQP4)
  N(6)-(1,2-dicarboxyethyl)-AMP = fumarate + AMP [RHEA:16853]
  (2S)-2-[5-amino-1-(5-phospho-beta-D-ribosyl)imidazole-4-carboxamido]succinate = 5-amino-1-(5-phospho-beta-D-ribosyl)imidazole-4-carboxamide + fumarate [RHEA:23920]

Pathway: AMP biosynthesis via de novo pathway (purine metabolism) in Pseudomonas rhizosphaerae.
